MapMan bin: RNA processing > pre-mRNA splicing > U2-type-intron-specific major spliceosome > U5 small nuclear ribonucleoprotein particle (snRNP) > protein factor (U5-15kDa/YLS8)
Species: Tarenaya hassleriana
Database: MapMan bin assignment (PLAZA 5.0)
Identifier: 16.2.1.4.1
Parent bin: RNA processing > pre-mRNA splicing > U2-type-intron-specific major spliceosome > U5 small nuclear ribonucleoprotein particle (snRNP)

Genes assigned to this bin (2):
- THA.LOC104800843
- THA.LOC104818521
